Galactose metabolism in Roseobacter litoralis Och 149

Class: Carbohydrate metabolism. Proteins placed by automatic annotation (unreviewed entries).

Member: UDP-glucose 4-epimerase (EC 5.1.3.2). Genes: galE (RLO149_c038000, F7ZCE0), galE (RLO149_p630190, F7ZMK1)
  UDP-alpha-D-glucose = UDP-alpha-D-galactose [RHEA:22168]
